Organism: Halomonas aestuarii. Proteins placed by automatic annotation (unreviewed entries).

Sub-pathway: GMP from guanine
Step 1 of 1: hypoxanthine phosphoribosyltransferase (EC 2.4.2.8); xanthine phosphoribosyltransferase (EC 2.4.2.22). Genes: gpt (BOX17_14460, A0A1J0VJ57)
  IMP + diphosphate = hypoxanthine + 5-phospho-alpha-D-ribose 1-diphosphate [RHEA:17973]
  GMP + diphosphate = guanine + 5-phospho-alpha-D-ribose 1-diphosphate [RHEA:25424]
  XMP + diphosphate = xanthine + 5-phospho-alpha-D-ribose 1-diphosphate [RHEA:10800]

Pathway: GMP biosynthesis via salvage pathway (purine metabolism) in Halomonas aestuarii.
